Organism: Chlamydomonas reinhardtii
Source: MapMan bin assignment (PLAZA 5.0)

Component OEC33/PsbO (1):
CHLRE_09g396213v5

Component OEC23/PsbP (1):
CHLRE_12g550850v5

MapMan bin: Photosynthesis > photophosphorylation > photosystem II > PS-II complex > oxygen-evolving center (OEC) extrinsic components
Identifier: 1.1.1.2.2
Parent bin: Photosynthesis > photophosphorylation > photosystem II > PS-II complex
Child terms with annotated genes: Photosynthesis > photophosphorylation > photosystem II > PS-II complex > oxygen-evolving center (OEC) extrinsic components > component OEC33/PsbO (1); Photosynthesis > photophosphorylation > photosystem II > PS-II complex > oxygen-evolving center (OEC) extrinsic components > component OEC23/PsbP (1)
